Organism: Burkholderia diffusa. Proteins placed by automatic annotation (unreviewed entries).

Sub-pathway: glycolate from 2-phosphoglycolate
Step 1 of 1: phosphoglycolate phosphatase (EC 3.1.3.18). Genes: BDI24065_02661 (A0A6P2KRH4)
  2-phosphoglycolate + H2O = glycolate + phosphate [RHEA:14369]

Pathway: glycolate biosynthesis (organic acid metabolism) in Burkholderia diffusa.
